Pathway: Galactose metabolism - Oenococcus sicerae
KEGG pathway osi00052
Organism: Oenococcus sicerae (Prokaryotes > Bacteria > Bacilli > Oenococcus)
Projected from a reference pathway through KEGG orthologs, so not all of it need apply to this organism.
Class: Metabolism > Carbohydrate metabolism

Galactose degradation, Leloir pathway, galactose => alpha-D-glucose-1P (module M00632, complete in this genome)
Step 1: D-Galactose <=> alpha-D-Galactose (R10619, EC 5.1.3.3). Catalysed by aldose 1-epimerase: DLJ48_04550.
Step 2: alpha-D-Galactose => alpha-D-Galactose 1-phosphate. ATP + alpha-D-Galactose <=> ADP + alpha-D-Galactose 1-phosphate (R01092, EC 2.7.1.6). Catalysed by galactokinase: DLJ48_04560.
Step 3: alpha-D-Galactose 1-phosphate + UDP-glucose <=> UDP-alpha-D-galactose + D-Glucose 1-phosphate. UDP-glucose + alpha-D-Galactose 1-phosphate <=> D-Glucose 1-phosphate + UDP-alpha-D-galactose (R00955, EC 2.7.7.12). Catalysed by UDPglucose--hexose-1-phosphate uridylyltransferase: DLJ48_04555.
Step 4: UDP-alpha-D-galactose <=> UDP-glucose. UDP-glucose <=> UDP-alpha-D-galactose (R00291, EC 5.1.3.2). Catalysed by UDP-glucose 4-epimerase: galE (DLJ48_01190).

Further reactions
  UDP-alpha-D-galactose <=> UDP-alpha-D-galactofuranose (R00505, EC 5.4.99.9). Catalysed by UDP-galactopyranose mutase: glf (DLJ48_03115).
  Galactitol => Galactitol 1-phosphate. Galactitol + Protein N(pi)-phospho-L-histidine <=> Galactitol 1-phosphate + Protein histidine (R05570, EC 2.7.1.200). Catalysed by galactitol PTS system EIIA component: DLJ48_00915, DLJ48_07305; galactitol PTS system EIIB component: DLJ48_00905, DLJ48_07315; galactitol PTS system EIIC component: DLJ48_00910, DLJ48_07310.
  Lactose => alpha-D-Glucose + D-Galactose. Lactose + H2O <=> alpha-D-Glucose + D-Galactose (R01678, EC 3.2.1.23). Catalysed by beta-galactosidase: DLJ48_02340.
  alpha-D-Glucose <=> alpha-D-Glucose 6-phosphate. ATP + alpha-D-Glucose <=> ADP + alpha-D-Glucose 6-phosphate (R01786, EC 2.7.1.2). Catalysed by glucokinase: DLJ48_07280.
  Galactan => D-Galactose. Galactan + H2O <=> D-Galactose + Galactan (R01105, EC 3.2.1.23). Catalysed by beta-galactosidase: DLJ48_02340.
  alpha-D-Galactosyl-(1->3)-1D-myo-inositol <=> D-Galactose + myo-Inositol. alpha-D-Galactosyl-(1->3)-1D-myo-inositol + H2O <=> myo-Inositol + D-Galactose (R01194, EC 3.2.1.22). Catalysed by alpha-galactosidase: DLJ48_00350.
  Raffinose => Sucrose. Raffinose + H2O <=> D-Galactose + Sucrose (R01103, EC 3.2.1.22). Catalysed by alpha-galactosidase: DLJ48_00350.
  Sucrose => D-Glucose + D-Fructose. Sucrose + H2O <=> D-Fructose + D-Glucose (R00801, EC 3.2.1.10, 3.2.1.20, 3.2.1.26). Catalysed by oligo-1,6-glucosidase: DLJ48_01500, DLJ48_06310; alpha-glucosidase: DLJ48_06555; beta-fructofuranosidase: DLJ48_01775, DLJ48_04320.
  Raffinose => Melibiose. Raffinose + H2O <=> Melibiose + D-Fructose (R02410, EC 3.2.1.26). Catalysed by beta-fructofuranosidase: DLJ48_01775, DLJ48_04320.
  Melibiose => D-Galactose + D-Glucose. Melibiose + H2O <=> D-Galactose + D-Glucose (R01101, EC 3.2.1.22). Catalysed by alpha-galactosidase: DLJ48_00350.
  Stachyose => D-Galactose + Raffinose. Stachyose + H2O <=> Raffinose + D-Galactose (R03634, EC 3.2.1.22). Catalysed by alpha-galactosidase: DLJ48_00350.
  Stachyose => D-Gal alpha 1->6D-Gal alpha 1->6D-Glucose. Stachyose + H2O <=> D-Gal alpha 1->6D-Gal alpha 1->6D-Glucose + D-Fructose (R03635, EC 3.2.1.26). Catalysed by beta-fructofuranosidase: DLJ48_01775, DLJ48_04320.
  D-Gal alpha 1->6D-Gal alpha 1->6D-Glucose => Melibiose + D-Galactose. D-Gal alpha 1->6D-Gal alpha 1->6D-Glucose + H2O <=> D-Galactose + Melibiose (R05549, EC 3.2.1.22). Catalysed by alpha-galactosidase: DLJ48_00350.
  D-Glucose 1-phosphate <=> UDP-glucose. UTP + D-Glucose 1-phosphate <=> Diphosphate + UDP-glucose (R00289, EC 2.7.7.9). Catalysed by UTP--glucose-1-phosphate uridylyltransferase: galU (DLJ48_05450).
  D-Glucose 1-phosphate <=> alpha-D-Glucose 6-phosphate (R00959, EC 5.4.2.2). Catalysed by phosphoglucomutase: DLJ48_04730.
  3-beta-D-Galactosyl-sn-glycerol <=> Glycerol + D-Galactose. 3-beta-D-Galactosyl-sn-glycerol + H2O <=> D-Galactose + Glycerol (R01104, EC 3.2.1.22). Catalysed by alpha-galactosidase: DLJ48_00350.
  Epimelibiose <=> D-Mannose + D-Galactose. Epimelibiose + H2O <=> D-Mannose + D-Galactose (R01329, EC 3.2.1.22). Catalysed by alpha-galactosidase: DLJ48_00350.
  Melibiitol <=> D-Sorbitol + D-Galactose. Melibiitol + H2O <=> D-Sorbitol + D-Galactose (R02926, EC 3.2.1.22). Catalysed by alpha-galactosidase: DLJ48_00350.
  N-Acetyl-D-galactosamine => N-Acetyl-D-galactosamine 6-phosphate. N-Acetyl-D-galactosamine + Protein N(pi)-phospho-L-histidine <=> N-Acetyl-D-galactosamine 6-phosphate + Protein histidine (R08366, EC 2.7.1.-). Catalysed by N-acetylgalactosamine PTS system EIIA component: DLJ48_04370.
  D-Galactosamine => D-Galactosamine 6-phosphate. D-Galactosamine + Protein N(pi)-phospho-L-histidine <=> D-Galactosamine 6-phosphate + Protein histidine (R08367, EC 2.7.1.-). Catalysed by N-acetylgalactosamine PTS system EIIA component: DLJ48_04370.

Compounds on the reference map, across all species
UDP-glucose; D-Glucose; UDP-alpha-D-galactose; D-Fructose 6-phosphate; Sucrose; D-Fructose; D-Glucose 1-phosphate; Glycerone phosphate; Glycerol; D-Glyceraldehyde 3-phosphate; D-Galactose; myo-Inositol; D-Mannose; Lactose; alpha-D-Glucose; alpha-D-Galactose 1-phosphate; Raffinose; D-Glyceraldehyde; alpha-D-Glucose 6-phosphate; D-Sorbitol; D-Tagatose; D-Galactonate; alpha-D-Galactose; D-Tagatose 6-phosphate; D-Galactose 6-phosphate; N-Acetyl-D-galactosamine; 2-Dehydro-3-deoxy-D-galactonate; alpha-D-Galactosyl-(1->3)-1D-myo-inositol; 2-Dehydro-3-deoxy-6-phospho-D-galactonate; Stachyose; Galactitol; D-Galactosamine; D-Galactono-1,5-lactone; D-Galactono-1,4-lactone; UDP-alpha-D-galactofuranose; D-Tagatose 1,6-bisphosphate; Lactose 6'-phosphate; Melibiitol; Epimelibiose; 3-beta-D-Galactosyl-sn-glycerol; Melibiose; D-Gal alpha 1->6D-Gal alpha 1->6D-Glucose; Galactan; Galactitol 1-phosphate; N-Acetyl-D-galactosamine 6-phosphate; D-Galactosamine 6-phosphate

Modules complete in this genome
  Galactose degradation, Leloir pathway, galactose => alpha-D-glucose-1P (M00632)
  UDP-Gal biosynthesis, Gal => UDP-Gal (M00554)
  UDP-Galf biosynthesis, UDP-Glc => UDP-Galf (M01004)

Related pathways
  Glycolysis / Gluconeogenesis; Pentose phosphate pathway; Pentose and glucuronate interconversions; Fructose and mannose metabolism; Amino sugar and nucleotide sugar metabolism
